Propanoyl-CoA degradation in Azonexus fungiphilus

Class: Metabolic intermediate metabolism. Proteins placed by automatic annotation (unreviewed entries).

Sub-pathway: succinyl-CoA from propanoyl-CoA
Step 1 of 3: propionyl-CoA carboxylase (EC 6.4.1.3). Genes: DFR40_2521 (A0A495VPN9)
  propanoyl-CoA + hydrogencarbonate + ATP = (S)-methylmalonyl-CoA + ADP + phosphate + H(+) [RHEA:23720]
